L-valine biosynthesis in Caballeronia temeraria

Class: Amino-acid biosynthesis. Proteins placed by automatic annotation (unreviewed entries).

Sub-pathway: L-valine from pyruvate
Step 1 of 4: acetolactate synthase (EC 2.2.1.6). Genes: AWB76_04449 (A0A158BNM8), AWB76_04448 (A0A158BPW1)
  2 pyruvate + H(+) = (2S)-2-acetolactate + CO2 [RHEA:25249]
Step 2 of 4: ketol-acid reductoisomerase (NADP(+)) (EC 1.1.1.86); ketol-acid reductoisomerase [NAD(P)(+)] (EC 1.1.1.383). Genes: ilvC (AWB76_04447, A0A158BML4)
  (2R)-2,3-dihydroxy-3-methylbutanoate + NADP(+) = (2S)-2-acetolactate + NADPH + H(+) [RHEA:22068]
  (2R,3R)-2,3-dihydroxy-3-methylpentanoate + NADP(+) = (S)-2-ethyl-2-hydroxy-3-oxobutanoate + NADPH + H(+) [RHEA:13493]
Step 3 of 4: dihydroxy-acid dehydratase (EC 4.2.1.9). Genes: ilvD (AWB76_00079, A0A157Z211), ilvD (AWB76_05543, A0A158CHW8)
  (2R)-2,3-dihydroxy-3-methylbutanoate = 3-methyl-2-oxobutanoate + H2O [RHEA:24809]
  (2R,3R)-2,3-dihydroxy-3-methylpentanoate = (S)-3-methyl-2-oxopentanoate + H2O [RHEA:27694]
Step 4 of 4: branched-chain-amino-acid transaminase (EC 2.6.1.42). Genes: ilvE (AWB76_03554, A0A158B4R3)
  L-valine + 2-oxoglutarate = 3-methyl-2-oxobutanoate + L-glutamate [RHEA:24813]
  L-leucine + 2-oxoglutarate = 4-methyl-2-oxopentanoate + L-glutamate [RHEA:18321]
  L-isoleucine + 2-oxoglutarate = (S)-3-methyl-2-oxopentanoate + L-glutamate [RHEA:24801]
